A KEGG organism pathway
Organism: Saimiri boliviensis boliviensis (Bolivian squirrel monkey) (Eukaryotes > Animals > Mammals > Primates)
Derived from the reference map by orthology, which does not show that the pathway is active here.

Interactions and regulation (reference wiring, genes placed by orthology):
* Key: -> activation, -| inhibition, => induced expression, =| repressed expression, --- binding, -+- dissociation, ..> indirect effect, -/- lost interaction, ... state change.
* Acetylcholine -> CHRM3
* CHRM3 -> GNAQ
* GNAQ -> PLCB3 group (PLCB3, PLCB4, PLCB1, PLCB2)
* PLCB3 group -> Diacylglycerol; D-myo-Inositol 1,4,5-trisphosphate
* Diacylglycerol -> PRKCA/PRKCB/PRKCG
* D-myo-Inositol 1,4,5-trisphosphate -> ITPR1/ITPR2/ITPR3
* CCK is linked to CCKAR (relation type not given)
* CCKAR -> GNAQ
* CCKAR -> CD38/BST1 (indirect effect)
* CD38/BST1 -> Cyclic ADP-ribose; Nicotinic acid adenine dinucleotide phosphate
* Cyclic ADP-ribose -> RYR2
* Nicotinic acid adenine dinucleotide phosphate -> TPCN2
* Calcium cation ..> KCNQ1
* Calcium cation -> CLCA1 group (CLCA1, CLCA2, 101033254 [CLCA3_4], 101038388 [CLCA3_4]); KCNMA1
* Calcium cation -> RYR2
* SCT is linked to SCTR (relation type not given)
* SCTR -> GNAS/104652116 [GNAS]
* GNAS/104652116 [GNAS] -> ADCY1 group (ADCY1, ADCY2, ADCY3, ADCY4, ADCY5, ADCY6, ADCY7, ADCY8, ADCY9)
* ADCY1 group -> 3',5'-Cyclic AMP
* 3',5'-Cyclic AMP -> KCNMA1; CFTR (indirect effect)

Genes:
* PLA2G5 (101031391): LOW QUALITY PROTEIN: calcium-dependent phospholipase A2 [K01047; EC 3.1.1.4]
* PLA2G12B (101031476): group XIIB secretory phospholipase A2-like protein isoform X1 [K01047; EC 3.1.1.4]
* PLA2G2A (101031702): phospholipase A2, membrane associated [K01047; EC 3.1.1.4]
* PLA2G3 (101034469): group 3 secretory phospholipase A2 [K01047; EC 3.1.1.4]
* PLA2G10 (101034955): group 10 secretory phospholipase A2 [K01047; EC 3.1.1.4]
* PLA2G2F (101038469): group IIF secretory phospholipase A2 [K01047; EC 3.1.1.4]
* PLA2G2D (101038779): group IID secretory phospholipase A2 [K01047; EC 3.1.1.4]
* PLA2G2E (101039084): group IIE secretory phospholipase A2 [K01047; EC 3.1.1.4]
* PLA2G1B (101050883): phospholipase A2 [K01047; EC 3.1.1.4]
* PLA2G12A (101053108): group XIIA secretory phospholipase A2 [K01047; EC 3.1.1.4]
* 101046653: pancreatic alpha-amylase-like [K01176; EC 3.2.1.1]
* CD38 (101036203): ADP-ribosyl cyclase/cyclic ADP-ribose hydrolase 1 [K01242; EC 3.2.2.6, 2.4.99.20]
* CPB1 (101037025): carboxypeptidase B [K01291; EC 3.4.17.2]
* CPA2 (101041379): carboxypeptidase A2 [K01298; EC 3.4.17.15]
* CPB2 (101041667): carboxypeptidase B2 [K01300; EC 3.4.17.20]
* 101041600: chymotrypsinogen B [K01310; EC 3.4.21.1]
* 101041923: chymotrypsinogen B2 [K01310; EC 3.4.21.1]
* 101033484: anionic trypsin isoform X2 [K01312; EC 3.4.21.4]
* 101034010: trypsin [K01312; EC 3.4.21.4]
* CELA3B (101051739): chymotrypsin-like elastase family member 3B [K01345; EC 3.4.21.70]
* CELA2A (101051841): chymotrypsin-like elastase family member 2A [K01346; EC 3.4.21.71]
* FXYD2 (104650672): sodium/potassium-transporting ATPase subunit gamma isoform X1 [K01538]
* 101035314: sodium/potassium-transporting ATPase subunit alpha-4 [K01539; EC 7.2.2.13]
* ATP1A2 (101035941): sodium/potassium-transporting ATPase subunit alpha-2 [K01539; EC 7.2.2.13]
* ATP1A1 (101041249): sodium/potassium-transporting ATPase subunit alpha-1 [K01539; EC 7.2.2.13]
* ATP1A3 (101044048): sodium/potassium-transporting ATPase subunit alpha-3 [K01539; EC 7.2.2.13]
* ATP1B3 (101028686): sodium/potassium-transporting ATPase subunit beta-3 [K01540]
* ATP1B2 (101044391): sodium/potassium-transporting ATPase subunit beta-2 [K01540]
* ATP1B1 (101053320): sodium/potassium-transporting ATPase subunit beta-1 [K01540]
* 101053553: LOW QUALITY PROTEIN: sodium/potassium-transporting ATPase subunit beta-3-like [K01540]
* ATP1B4 (101053863): protein ATP1B4 isoform X2 [K01540]
* PRKCA (101046010): protein kinase C alpha type isoform X1 [K02677; EC 2.7.11.13]
* CHRM3 (101051843): muscarinic acetylcholine receptor M3 [K04131]
* CCKAR (101052026): cholecystokinin receptor type A [K04194]
* RAP1A (101048450): ras-related protein Rap-1A [K04353]
* RAC1 (101042808): ras-related C3 botulinum toxin substrate 1 [K04392]
* RHOA (101052068): transforming protein RhoA [K04513]
* 104650592: ras-like GTP-binding protein O-RHO [K04513]
* RHOC (104652261): rho-related GTP-binding protein RhoC [K04513]
* SCTR (101048866): secretin receptor [K04588]
* GNAS (101043452): guanine nucleotide-binding protein G(s) subunit alpha isoforms XLas isoform X1 [K04632]
* 104652116: neuroendocrine secretory protein 55 [K04632]
* GNAQ (101051855): guanine nucleotide-binding protein G(q) subunit alpha [K04634]
* KCNQ1 (101027953): potassium voltage-gated channel subfamily KQT member 1 [K04926]
* KCNMA1 (101035009): calcium-activated potassium channel subunit alpha-1 isoform X11 [K04936]
* ITPR1 (101029556): inositol 1,4,5-trisphosphate receptor type 1 isoform X1 [K04958]
* ITPR2 (101049881): inositol 1,4,5-trisphosphate receptor type 2 [K04959]
* ITPR3 (101048916): inositol 1,4,5-trisphosphate receptor type 3 [K04960]
* RYR2 (101044099): ryanodine receptor 2 [K04962]
* TRPC1 (101042663): short transient receptor potential channel 1 isoform X2 [K04964]
* CLCA1 (101039743): calcium-activated chloride channel regulator 1 [K05027]
* CLCA2 (101040074): calcium-activated chloride channel regulator 2 [K05028]
* 101033254: epithelial chloride channel protein-like isoform X2 [K05030]
* 101038388: calcium-activated chloride channel regulator 4 [K05030]
* CFTR (101036459): cystic fibrosis transmembrane conductance regulator [K05031; EC 5.6.1.6]
* CCK (101042070): cholecystokinin [K05226]
* SCT (104650128): secretin [K05263]
* SLC9A1 (101042099): sodium/hydrogen exchanger 1 [K05742]
* ATP2B3 (101028696): plasma membrane calcium-transporting ATPase 3 isoform X6 [K05850; EC 7.2.2.10]
* ATP2B2 (101032189): plasma membrane calcium-transporting ATPase 2 isoform X1 [K05850; EC 7.2.2.10]
* ATP2B4 (101033947): plasma membrane calcium-transporting ATPase 4 isoform X2 [K05850; EC 7.2.2.10]
* ATP2B1 (101049275): plasma membrane calcium-transporting ATPase 1 isoform X2 [K05850; EC 7.2.2.10]
* ATP2A3 (101036977): LOW QUALITY PROTEIN: sarcoplasmic/endoplasmic reticulum calcium ATPase 3 [K05853; EC 7.2.2.10]
* ATP2A1 (101049289): sarcoplasmic/endoplasmic reticulum calcium ATPase 1 [K05853; EC 7.2.2.10]
* ATP2A2 (101053869): sarcoplasmic/endoplasmic reticulum calcium ATPase 2 [K05853; EC 7.2.2.10]
* PLCB3 (101029401): 1-phosphatidylinositol 4,5-bisphosphate phosphodiesterase beta-3 [K05858; EC 3.1.4.11]
* PLCB4 (101046851): 1-phosphatidylinositol 4,5-bisphosphate phosphodiesterase beta-4 isoform X3 [K05858; EC 3.1.4.11]
* PLCB1 (101047168): 1-phosphatidylinositol 4,5-bisphosphate phosphodiesterase beta-1 isoform X2 [K05858; EC 3.1.4.11]
* PLCB2 (101052271): 1-phosphatidylinositol 4,5-bisphosphate phosphodiesterase beta-2 isoform X1 [K05858; EC 3.1.4.11]
* RAP1B (101036065): ras-related protein Rap-1b [K07836]
* RAB3D (101036382): ras-related protein Rab-3D [K07884]
* RAB27B (101028160): ras-related protein Rab-27B [K07886]
* RAB8A (101052643): ras-related protein Rab-8A [K07901]
* RAB11A (101031948): ras-related protein Rab-11A [K07904]
* ADCY1 (101027981): adenylate cyclase type 1 isoform X1 [K08041; EC 4.6.1.1]
* ADCY2 (101043334): adenylate cyclase type 2 [K08042; EC 4.6.1.1]
* ADCY3 (101040601): adenylate cyclase type 3 [K08043; EC 4.6.1.1]
* ADCY4 (101044688): adenylate cyclase type 4 isoform X2 [K08044; EC 4.6.1.1]
* ADCY5 (101049747): adenylate cyclase type 5 isoform X1 [K08045; EC 4.6.1.1]
* ADCY6 (101037803): adenylate cyclase type 6 isoform X2 [K08046; EC 4.6.1.1]
* ADCY7 (101032672): adenylate cyclase type 7 isoform X1 [K08047; EC 4.6.1.1]
* ADCY8 (101034552): adenylate cyclase type 8 [K08048; EC 4.6.1.1]
* ADCY9 (101052034): adenylate cyclase type 9 isoform X2 [K08049; EC 4.6.1.1]
* CPA1 (101040402): carboxypeptidase A1 [K08779; EC 3.4.17.1]
* CPA3 (101037345): LOW QUALITY PROTEIN: mast cell carboxypeptidase A [K08780; EC 3.4.17.1]
* CTRL (101037521): chymotrypsin-like protease CTRL-1 isoform X2 [K09632; EC 3.4.21.-]
* SLC12A2 (101043035): solute carrier family 12 member 2 [K10951]
* CEL (101029494): bile salt-activated lipase [K12298; EC 3.1.1.3, 3.1.1.13]
* SLC4A4 (101045802): solute carrier family 4 (sodium bicarbonate cotransporter), member 4 [K13575]
* SLC4A2 (101035155): solute carrier family 4 (anion exchanger), member 2 [K13855]
* PNLIP (101047741): pancreatic triacylglycerol lipase [K14073; EC 3.1.1.3]
* PNLIPRP1 (101047418): pancreatic lipase-related protein 1 [K14074; EC 3.1.1.3]
* PNLIPRP2 (101047102): pancreatic lipase-related protein 2 [K14075; EC 3.1.1.3]
* TPCN2 (101043722): two pore calcium channel protein 2 [K14077]
* SLC26A3 (101051319): solute carrier family 26 (chloride anion exchanger), member 3 [K14078]
* BST1 (101035567): ADP-ribosyl cyclase/cyclic ADP-ribose hydrolase 2 [K18152; EC 3.2.2.6, 2.4.99.20]
* CA2 (101051669): carbonic anhydrase 2 [K18245; EC 4.2.1.1]
* PRKCB (101039384): protein kinase C beta type isoform X1 [K19662; EC 2.7.11.13]
* PRKCG (101032613): protein kinase C gamma type [K19663; EC 2.7.11.13]

Name of this pathway: Pancreatic secretion - Saimiri boliviensis boliviensis (Bolivian squirrel monkey)
KEGG pathway sbq04972
Class: Organismal Systems > Digestive system
